Polypeptide chain elongation in Halomonas urmiana

Class: Protein biosynthesis. Proteins placed by automatic annotation (unreviewed entries).

Other members. Genes: efp (FEI13_16250, A0A5R8MCM1)
